# Chromatin organisation > DNA methylation > RNA-independent DNA methylation > DNA chromomethylase (CMT)

Organism: Eucalyptus grandis
Source: MapMan bin assignment (PLAZA 5.0)

Genes assigned to this bin (2):
- LOC104432975 (DNA (cytosine-5)-methyltransferase CMT3)
- LOC104442374 (DNA (cytosine-5)-methyltransferase CMT2)

Identifier: 12.5.2.4
Parent bin: Chromatin organisation > DNA methylation > RNA-independent DNA methylation
